Glycerolipid metabolism - Mesoplasma entomophilum
KEGG pathway ment00561
Organism: Mesoplasma entomophilum (Prokaryotes > Bacteria > Mycoplasmatota > Mesoplasma)
Derived from the reference map by orthology, which does not show that the pathway is active here.
Only part of this genome's gene assignments is listed here.
Class: Metabolism > Lipid metabolism

Reactions:
- Glycerol => sn-Glycerol 3-phosphate. ATP + Glycerol <=> ADP + sn-Glycerol 3-phosphate (R00847, EC 2.7.1.30). Catalysed by glycerol kinase: glpK (CS528_03475).
